Toluene degradation - Erwinia sorbitola
KEGG pathway erwi00623
Organism: Erwinia sorbitola (Prokaryotes > Bacteria > Enterobacteria > Erwinia)
Genes are placed on KEGG's reference pathway by orthology. The organism may not use every step.
Class: Metabolism > Xenobiotics biodegradation and metabolism

Reactions
- 3-Chloro-2-methyldienelactone => 3-Chloro-2-methylmaleylacetate. 3-Chloro-2-methyldienelactone + H2O <=> 3-Chloro-2-methylmaleylacetate (R09220, EC 3.1.1.45). Catalysed by carboxymethylenebutenolidase: GN242_19955.
- 2-Chloro-5-methyl-cis-dienelactone => 2-Chloro-5-methylmaleylacetate. 2-Chloro-5-methyl-cis-dienelactone + H2O <=> 2-Chloro-5-methylmaleylacetate (R09222, EC 3.1.1.45). Catalysed by carboxymethylenebutenolidase: GN242_19955.
